IMP biosynthesis via salvage pathway in Microlunatus antarcticus

Class: Purine metabolism. Proteins placed by automatic annotation (unreviewed entries).

Sub-pathway: IMP from hypoxanthine
Step 1 of 1: hypoxanthine phosphoribosyltransferase (EC 2.4.2.8). Genes: FHX39_000279 (A0A7W5JS57)
  IMP + diphosphate = hypoxanthine + 5-phospho-alpha-D-ribose 1-diphosphate [RHEA:17973]
  GMP + diphosphate = guanine + 5-phospho-alpha-D-ribose 1-diphosphate [RHEA:25424]
